FoF1-type ATP synthase in Couchioplanes caeruleus TL65

Genome GCF_023499255.1 (Actinomycetota); 9 of 12 orthologous groups present.

- AtpA, FoF1-type ATP synthase, alpha subunit (COG0056; EC 7.1.2.2): COUCH_RS07180 (WP_249611308.1, 549 aa)
  ATP + H2O + 4 H(+)(in) = ADP + phosphate + 5 H(+)(out)
- AtpD, FoF1-type ATP synthase, beta subunit (COG0055; EC 7.1.2.2): COUCH_RS07190 (WP_275980073.1, 481 aa)
  ATP + H2O + 4 H(+)(in) = ADP + phosphate + 5 H(+)(out)
- AtpG, FoF1-type ATP synthase, gamma subunit (COG0224; EC 7.1.2.2): COUCH_RS07185 (WP_249611309.1, 309 aa)
  ATP + H2O + 4 H(+)(in) = ADP + phosphate + 5 H(+)(out)
- AtpH, FoF1-type ATP synthase, delta subunit (COG0712; EC 7.1.2.2): COUCH_RS07175 (WP_249613602.1, 273 aa)
  ATP + H2O + 4 H(+)(in) = ADP + phosphate + 5 H(+)(out)
- AtpC, FoF1-type ATP synthase, epsilon subunit (COG0355; EC 7.1.2.2): COUCH_RS07200 (WP_249611311.1, 93 aa)
  ATP + H2O + 4 H(+)(in) = ADP + phosphate + 5 H(+)(out)
- AtpB, FoF1-type ATP synthase, membrane subunit a (COG0356; EC 7.1.2.2): COUCH_RS07160 (WP_249611305.1, 260 aa)
  ATP + H2O + 4 H(+)(in) = ADP + phosphate + 5 H(+)(out)
- AtpF, FoF1-type ATP synthase, membrane subunit b or b' (COG0711; EC 7.1.2.2): COUCH_RS07170 (WP_249611307.1, 182 aa)
  ATP + H2O + 4 H(+)(in) = ADP + phosphate + 5 H(+)(out)
- AtpE, FoF1-type ATP synthase, membrane subunit c/Archaeal/vacuolar-type H+-ATPase, subunit K (COG0636; EC 7.1.2.2): COUCH_RS07165 (WP_249611306.1, 77 aa)
  ATP + H2O + 4 H(+)(in) = ADP + phosphate + 5 H(+)(out)
- AtpZ, FoF1-type ATP synthase AtpZ/Atp1/AtpQ subunit, putative Ca2+/Mg2+ transporter (COG5336; EC 7.1.2.2): COUCH_RS07155 (WP_249611304.1, 53 aa)
  ATP + H2O + 4 H(+)(in) = ADP + phosphate + 5 H(+)(out)
Not found in this genome: AtpI (COG3312), Atp1 (COG5756), AtpR (COG5757)
